Regulon: Prupe.8G164300 targets
Species: Prunus persica
Database: PlantRegMap
Method: promoter scan with the factor's binding motif, no further support

Genes with the motif in their promoter (631):
Prupe.6G016500 Prupe.6G233900 Prupe.3G236500 Prupe.3G163500 Prupe.7G158900 Prupe.2G157300 Prupe.5G213600 Prupe.5G198600 Prupe.3G196400 Prupe.7G054400 Prupe.6G261900 Prupe.3G153300 Prupe.6G214300 Prupe.6G304000 Prupe.6G159700 Prupe.3G311200 Prupe.2G029100 Prupe.3G005700 Prupe.2G171200 Prupe.7G002000 Prupe.3G038500 Prupe.4G101800 Prupe.1G299900 Prupe.1G133500 Prupe.5G007500
Prupe.7G098800 Prupe.3G031500 Prupe.1G385700 Prupe.1G073800 Prupe.8G168500 Prupe.2G174500 Prupe.3G095200 Prupe.3G279500 Prupe.1G327500 Prupe.1G421000 Prupe.6G271100 Prupe.1G337400 Prupe.1G387700 Prupe.2G182900 Prupe.7G039700 Prupe.8G202900 Prupe.4G007800 Prupe.4G097800 Prupe.7G009300 Prupe.7G228600 Prupe.4G254500 Prupe.5G074900 Prupe.2G177800 Prupe.7G039300 Prupe.7G100600
Prupe.4G066600 Prupe.6G206900 Prupe.6G221900 Prupe.3G209400 Prupe.1G028400 Prupe.7G069400 Prupe.7G095100 Prupe.3G300700 Prupe.7G122500 Prupe.3G167400 Prupe.4G216300 Prupe.4G129200 Prupe.6G197400 Prupe.6G210800 Prupe.7G057100 Prupe.6G332500 Prupe.7G068200 Prupe.6G060800 Prupe.8G268500 Prupe.6G220400 Prupe.6G134400 Prupe.1G272400 Prupe.7G034300 Prupe.2G113600 Prupe.2G013900
Prupe.4G175500 Prupe.2G106200 Prupe.4G013800 Prupe.2G102900 Prupe.6G341500 Prupe.3G193800 Prupe.4G017800 Prupe.4G213500 Prupe.1G494900 Prupe.8G140900 Prupe.2G287200 Prupe.5G191600 Prupe.1G312200 Prupe.6G231000 Prupe.7G193000 Prupe.3G279700 Prupe.7G235100 Prupe.7G261900 Prupe.1G138700 Prupe.3G295700 Prupe.7G123600 Prupe.6G023100 Prupe.8G151100 Prupe.7G094700 Prupe.8G136600
Prupe.3G099200 Prupe.7G254300 Prupe.7G213500 Prupe.5G237000 Prupe.8G114400 Prupe.2G139900 Prupe.1G306000 Prupe.2G161800 Prupe.1G383100 Prupe.5G080800 Prupe.6G294100 Prupe.4G085400 Prupe.1G131400 Prupe.1G159300 Prupe.4G097500 Prupe.8G129200 Prupe.8G180100 Prupe.8G228300 Prupe.5G130200 Prupe.5G178300 Prupe.7G062200 Prupe.8G244500 Prupe.6G139600 Prupe.7G250500 Prupe.2G240900
Prupe.5G083200 Prupe.7G237300 Prupe.2G258500 Prupe.2G110100 Prupe.6G303900 Prupe.5G217500 Prupe.1G510300 Prupe.1G355400 Prupe.4G101900 Prupe.2G029300 Prupe.4G154600 Prupe.2G265300 Prupe.8G233500 Prupe.2G292100 Prupe.4G254600 Prupe.7G188700 Prupe.2G240100 Prupe.2G191700 Prupe.7G028500 Prupe.1G241800 Prupe.4G091600 Prupe.8G089900 Prupe.3G165300 Prupe.3G221200 Prupe.6G058100
Prupe.2G001600 Prupe.3G157600 Prupe.7G269100 Prupe.1G310000 Prupe.2G318100 Prupe.6G180000 Prupe.1G431400 Prupe.1G437400 Prupe.3G237800 Prupe.1G253800 Prupe.6G085900 Prupe.1G502200 Prupe.3G240300 Prupe.8G102500 Prupe.3G198500 Prupe.3G045900 Prupe.1G349100 Prupe.2G127600 Prupe.5G109500 Prupe.I001200 Prupe.2G107400 Prupe.4G208900 Prupe.4G013500 Prupe.8G163800 Prupe.3G296300
Prupe.4G114500 Prupe.1G070000 Prupe.5G129800 Prupe.8G205600 Prupe.3G055700 Prupe.6G299600 Prupe.8G071300 Prupe.4G137800 Prupe.1G262100 Prupe.7G268600 Prupe.8G251100 Prupe.7G271500 Prupe.8G012600 Prupe.4G078200 Prupe.2G229100 Prupe.5G100900 Prupe.2G207400 Prupe.8G267100 Prupe.3G225300 Prupe.4G147100 Prupe.3G155900 Prupe.2G037800 Prupe.2G040500 Prupe.3G057400 Prupe.1G402100
Prupe.3G261500 Prupe.1G494800 Prupe.3G032600 Prupe.5G077000 Prupe.2G039900 Prupe.6G002500 Prupe.6G049200 Prupe.7G134400 Prupe.2G129300 Prupe.2G219700 Prupe.3G291600 Prupe.7G196800 Prupe.4G019600 Prupe.6G179700 Prupe.1G459800 Prupe.6G361200 Prupe.5G122600 Prupe.1G240900 Prupe.2G269200 Prupe.1G586500 Prupe.2G124600 Prupe.3G185700 Prupe.6G027800 Prupe.4G028900 Prupe.2G174600
Prupe.2G114700 Prupe.8G269900 Prupe.1G264800 Prupe.6G364200 Prupe.3G226500 Prupe.1G497500 Prupe.6G305900 Prupe.4G237900 Prupe.2G016500 Prupe.1G424400 Prupe.1G398200 Prupe.4G193900 Prupe.4G140800 Prupe.1G409200 Prupe.6G207600 Prupe.1G282600 Prupe.3G217200 Prupe.1G220000 Prupe.3G092800 Prupe.8G090400 Prupe.3G074700 Prupe.3G306400 Prupe.1G171000 Prupe.7G086500 Prupe.3G155300
Prupe.6G166200 Prupe.1G203400 Prupe.6G356300 Prupe.3G137900 Prupe.1G471200 Prupe.4G063900 Prupe.3G171700 Prupe.1G328000 Prupe.6G267600 Prupe.3G180400 Prupe.8G060300 Prupe.4G105200 Prupe.4G194500 Prupe.7G203600 Prupe.1G349300 Prupe.6G124100 Prupe.5G012200 Prupe.1G449400 Prupe.3G000900 Prupe.1G255900 Prupe.2G154200 Prupe.2G298500 Prupe.6G005900 Prupe.6G074200 Prupe.6G230500
Prupe.7G031300 Prupe.6G220300 Prupe.1G098900 Prupe.4G273900 Prupe.4G224200 Prupe.7G142200 Prupe.6G158200 Prupe.1G495000 Prupe.3G299600 Prupe.8G263400 Prupe.4G082100 Prupe.8G119800 Prupe.6G172800 Prupe.8G068800 Prupe.6G280100 Prupe.2G319200 Prupe.3G153100 Prupe.8G016100 Prupe.3G221300 Prupe.1G426400 Prupe.4G061800 Prupe.8G209700 Prupe.1G240600 Prupe.7G034000 Prupe.7G208300
Prupe.7G125500 Prupe.6G134700 Prupe.4G150300 Prupe.1G217500 Prupe.1G166400 Prupe.1G006400 Prupe.1G394900 Prupe.7G143400 Prupe.1G303200 Prupe.1G325400 Prupe.7G025200 Prupe.1G515600 Prupe.6G313200 Prupe.2G075800 Prupe.5G187700 Prupe.6G146600 Prupe.7G204000 Prupe.7G004200 Prupe.4G257500 Prupe.1G501400 Prupe.7G233700 Prupe.6G067000 Prupe.3G216100 Prupe.6G206800 Prupe.6G046300
Prupe.3G210400 Prupe.7G196700 Prupe.2G303000 Prupe.4G076500 Prupe.1G542800 Prupe.3G194800 Prupe.5G195800 Prupe.6G365300 Prupe.4G005000 Prupe.1G405700 Prupe.7G208900 Prupe.4G091400 Prupe.5G204200 Prupe.4G038200 Prupe.4G103000 Prupe.4G001600 Prupe.7G246300 Prupe.5G206300 Prupe.1G015100 Prupe.2G170500 Prupe.6G069900 Prupe.7G110900 Prupe.1G438900 Prupe.6G019800 Prupe.3G310400
Prupe.4G283900 Prupe.1G212400 Prupe.3G140200 Prupe.1G531300 Prupe.1G047300 Prupe.1G506000 Prupe.2G039600 Prupe.7G209000 Prupe.8G169200 Prupe.6G197500 Prupe.1G021900 Prupe.6G306200 Prupe.1G319500 Prupe.1G405600 Prupe.5G135500 Prupe.1G321500 Prupe.1G238800 Prupe.2G026700 Prupe.7G008200 Prupe.2G165300 Prupe.1G563300 Prupe.5G060500 Prupe.1G423600 Prupe.8G246700 Prupe.4G095300
Prupe.1G511900 Prupe.7G091600 Prupe.6G056900 Prupe.8G057300 Prupe.8G196000 Prupe.4G156800 Prupe.1G043700 Prupe.6G129600 Prupe.6G347000 Prupe.5G065100 Prupe.1G295300 Prupe.5G173800 Prupe.2G065500 Prupe.1G333800 Prupe.8G112600 Prupe.8G176900 Prupe.1G586600 Prupe.1G224800 Prupe.1G271500 Prupe.7G005300 Prupe.8G198800 Prupe.1G178200 Prupe.3G212900 Prupe.6G050100 Prupe.6G364000
Prupe.2G025200 Prupe.1G537700 Prupe.1G207700 Prupe.1G197100 Prupe.1G104000 Prupe.8G000100 Prupe.1G384000 Prupe.6G313300 Prupe.2G112800 Prupe.6G185700 Prupe.7G213400 Prupe.6G011600 Prupe.4G104600 Prupe.1G068400 Prupe.3G038300 Prupe.3G098900 Prupe.6G186200 Prupe.6G226400 Prupe.1G578700 Prupe.2G075700 Prupe.6G355400 Prupe.5G078400 Prupe.5G011600 Prupe.2G126400 Prupe.6G284300
Prupe.3G150300 Prupe.6G345100 Prupe.7G059600 Prupe.2G293000 Prupe.8G077900 Prupe.1G085400 Prupe.4G187800 Prupe.3G197300 Prupe.5G164100 Prupe.4G051900 Prupe.7G019600 Prupe.2G209500 Prupe.3G252800 Prupe.3G148700 Prupe.8G270400 Prupe.1G093700 Prupe.3G107300 Prupe.1G029300 Prupe.4G149500 Prupe.1G207600 Prupe.6G061600 Prupe.7G020300 Prupe.6G286200 Prupe.7G132000 Prupe.3G154300
Prupe.6G207200 Prupe.2G145900 Prupe.5G178400 Prupe.1G165300 Prupe.1G070100 Prupe.1G031000 Prupe.1G323300 Prupe.8G105800 Prupe.4G247100 Prupe.2G186700 Prupe.1G506900 Prupe.8G087600 Prupe.1G255200 Prupe.5G183800 Prupe.4G210900 Prupe.7G235200 Prupe.1G505500 Prupe.4G134700 Prupe.4G204900 Prupe.6G222300 Prupe.1G436600 Prupe.7G148100 Prupe.6G287400 Prupe.3G303300 Prupe.2G074600
Prupe.3G172800 Prupe.4G012500 Prupe.1G141700 Prupe.4G262100 Prupe.5G090600 Prupe.5G041500 Prupe.1G558100 Prupe.1G323400 Prupe.1G397100 Prupe.5G238300 Prupe.8G240400 Prupe.1G531400 Prupe.3G065000 Prupe.2G069900 Prupe.6G020400 Prupe.3G180200 Prupe.6G274000 Prupe.5G086800 Prupe.7G144800 Prupe.8G126400 Prupe.4G185300 Prupe.1G497300 Prupe.1G064900 Prupe.4G103200 Prupe.1G580400
Prupe.6G027300 Prupe.4G058000 Prupe.6G301600 Prupe.3G081800 Prupe.5G196800 Prupe.2G187700 Prupe.2G039800 Prupe.8G044700 Prupe.1G014500 Prupe.6G124200 Prupe.5G078100 Prupe.4G048400 Prupe.1G264000 Prupe.6G112400 Prupe.4G057400 Prupe.1G543800 Prupe.1G313000 Prupe.1G156000 Prupe.1G336900 Prupe.1G251900 Prupe.6G256400 Prupe.4G078100 Prupe.3G080300 Prupe.1G250300 Prupe.5G170900
Prupe.5G057300 Prupe.4G039100 Prupe.5G053700 Prupe.2G318400 Prupe.1G441800 Prupe.6G022500 Prupe.3G066800 Prupe.6G030200 Prupe.7G025300 Prupe.5G245200 Prupe.4G109900 Prupe.4G003100 Prupe.4G257200 Prupe.5G200000 Prupe.6G297200 Prupe.7G129200 Prupe.3G125300 Prupe.1G265700 Prupe.7G200300 Prupe.6G137600 Prupe.6G172100 Prupe.3G009800 Prupe.2G183300 Prupe.4G263400 Prupe.6G060900
Prupe.5G184800 Prupe.1G370500 Prupe.4G027900 Prupe.8G129300 Prupe.1G020900 Prupe.6G104400 Prupe.6G023800 Prupe.2G036700 Prupe.6G090000 Prupe.3G284900 Prupe.4G048500 Prupe.6G106400 Prupe.5G127300 Prupe.1G430400 Prupe.6G180500 Prupe.4G285300 Prupe.1G369700 Prupe.3G222600 Prupe.6G120400 Prupe.1G301700 Prupe.3G135900 Prupe.1G015200 Prupe.3G251100 Prupe.3G237000 Prupe.2G239200
Prupe.5G037000 Prupe.1G553900 Prupe.6G230900 Prupe.1G218600 Prupe.1G130800 Prupe.1G226400 Prupe.6G164100 Prupe.1G051600 Prupe.5G212800 Prupe.1G221400 Prupe.3G064900 Prupe.5G178000 Prupe.3G190400 Prupe.7G242200 Prupe.6G244400 Prupe.1G066300 Prupe.1G337200 Prupe.2G186100 Prupe.2G037100 Prupe.4G206400 Prupe.2G282200 Prupe.1G555800 Prupe.2G298800 Prupe.8G236300 Prupe.8G001700
Prupe.7G193900 Prupe.1G017800 Prupe.8G134300 Prupe.1G102700 Prupe.1G469200 Prupe.3G250900 Prupe.8G123100 Prupe.4G101600 Prupe.1G526300 Prupe.1G087900 Prupe.2G233800 Prupe.8G208700 Prupe.8G165000 Prupe.5G194500 Prupe.1G097500 Prupe.5G236900 Prupe.1G202300 Prupe.1G091900 Prupe.3G200700 Prupe.8G017400 Prupe.5G176200 Prupe.1G025400 Prupe.7G237100 Prupe.8G108400 Prupe.7G027500
Prupe.6G141300 Prupe.1G267200 Prupe.2G091200 Prupe.1G027900 Prupe.8G146800 Prupe.2G163000
